One subsystem of Agreia_sp__Leaf335_SEED_model (roschlec/phdproject), a genome-scale metabolic model of Agreia sp. Leaf335: 11 reactions and 16 genes.
The model file names no subsystems; reactions are grouped by the subsystem or pathway that their identifiers have in BiGG, VMH, KEGG or MetaCyc, so a group may be only a fragment of its pathway.

reaction | equation | compartment | EC | gene rule | PMID
UDPglucose 4-epimerase | UDP-glucose <-> UDP-galactose | cytosol_0 | 5.1.3.2 | fig|1736340.4.peg.702 or fig|1736340.4.peg.689 or fig|1736340.4.peg.10 or fig|1736340.4.peg.427 or fig|1736340.4.peg.2171 or fig|1736340.4.peg.693 | -
UTP alpha D galactose 1 phosphate uridylyltransferase | UTP + D-Galactose 1-phosphate <-> PPi + UDP-galactose | cytosol_0 | 2.7.7.10 | fig|1736340.4.peg.1993 | -
D-Galactose 6-phosphate ketol-isomerase | 6-Phospho-D-galactose <-> D-Tagatose 6-phosphate | cytosol_0 | 5.3.1.26 | fig|1736340.4.peg.489 | -
ATP:D-tagatose-6-phosphate 1-phosphotransferase | ATP + D-Tagatose 6-phosphate <-> ADP + H+ + D-Tagatose 1,6-biphosphate | cytosol_0 | 2.7.1.11, 2.7.1.144, 2.7.1.56 | (unknown gene and fig|1736340.4.peg.2285) or fig|1736340.4.peg.1335 or fig|1736340.4.peg.1994 | -
a-galactosidase (stachyose) | H2O + Stachyose -> Galactose + Melitose | cytosol_0 | 3.2.1.22 | fig|1736340.4.peg.948 | -
melibiose galactohydrolase | H2O + Melibiose <-> D-Glucose + Galactose | cytosol_0 | 3.2.1.22 | fig|1736340.4.peg.948 | -
ATP:D-galactose 1-phosphotransferase | ATP + Galactose <-> ADP + H+ + D-Galactose 1-phosphate | cytosol_0 | 2.7.1.6 | fig|1736340.4.peg.1994 | -
Raffinose galactohydrolase | H2O + Melitose -> Sucrose + Galactose | cytosol_0 | 3.2.1.22 | fig|1736340.4.peg.948 | -
sucrose glucohydrolase | H2O + Sucrose -> D-Glucose + D-Fructose | cytosol_0 | 3.2.1.10, 3.2.1.20, 3.2.1.48 | fig|1736340.4.peg.1731 or fig|1736340.4.peg.261 | -
Raffinose fructohydrolase | H2O + Melitose -> D-Fructose + Melibiose | cytosol_0 | 3.2.1.26 | fig|1736340.4.peg.1876 or fig|1736340.4.peg.3202 | -
rxn03838 | H2O + Manninotriose -> Galactose + Melibiose | cytosol_0 | 3.2.1.22 | fig|1736340.4.peg.948 | -

Genes: fig|1736340.4.peg.2285, fig|1736340.4.peg.1335, fig|1736340.4.peg.1994, fig|1736340.4.peg.702, fig|1736340.4.peg.689, fig|1736340.4.peg.10, fig|1736340.4.peg.427, fig|1736340.4.peg.2171, fig|1736340.4.peg.693, fig|1736340.4.peg.1731, fig|1736340.4.peg.261, fig|1736340.4.peg.489, fig|1736340.4.peg.948, fig|1736340.4.peg.1993, fig|1736340.4.peg.1876, fig|1736340.4.peg.3202

Subsystem: Galactose metabolism